Ectoine biosynthesis in Vibrio cincinnatiensis DSM 19608

Class: Amine and polyamine biosynthesis. Proteins placed by automatic annotation (unreviewed entries).

Sub-pathway: L-ectoine from L-aspartate 4-semialdehyde
Step 1 of 3: diaminobutyrate--2-oxoglutarate transaminase (EC 2.6.1.76). Genes: SAMN02745782_01544 (A0A1T4P060)
  L-2,4-diaminobutanoate + 2-oxoglutarate = L-aspartate 4-semialdehyde + L-glutamate [RHEA:11160]
Step 2 of 3: diaminobutyrate acetyltransferase (EC 2.3.1.178). Genes: ectA (SAMN02745782_01543, A0A1T4P0V8)
  L-2,4-diaminobutanoate + acetyl-CoA = (2S)-4-acetamido-2-aminobutanoate + CoA + H(+) [RHEA:16901]
Step 3 of 3: ectoine synthase (EC 4.2.1.108). Genes: ectC (SAMN02745782_01545, A0A1T4P0N0)
  (2S)-4-acetamido-2-aminobutanoate = L-ectoine + H2O [RHEA:17281]
